Organism: Eutrema salsugineum. Proteins placed by automatic annotation (unreviewed entries).

Sub-pathway: 4-methyl-5-(2-phosphoethyl)-thiazole from 5-(2-hydroxyethyl)-4-methylthiazole
Step 1 of 1: hydroxyethylthiazole kinase (EC 2.7.1.50). Genes: EUTSA_v10002635mg (V4L0S7)
  5-(2-hydroxyethyl)-4-methylthiazole + ATP = 4-methyl-5-(2-phosphooxyethyl)-thiazole + ADP + H(+) [RHEA:24212]

Sub-pathway: thiamine diphosphate from thiamine
Step 1 of 1: thiamine diphosphokinase (EC 2.7.6.2). Genes: EUTSA_v10008492mg (V4KFV0)
  thiamine + ATP = thiamine diphosphate + AMP + H(+) [RHEA:11576]

Sub-pathway: thiamine phosphate from 4-amino-2-methyl-5-diphosphomethylpyrimidine and 4-methyl-5-(2-phosphoethyl)-thiazole
Step 1 of 1: thiamine phosphate synthase (EC 2.5.1.3); hydroxymethylpyrimidine kinase (EC 2.7.1.49). Genes: EUTSA_v10007358mg (V4KA22)
  2-[(2R,5Z)-2-carboxy-4-methylthiazol-5(2H)-ylidene]ethyl phosphate + 4-amino-2-methyl-5-(diphosphooxymethyl)pyrimidine + 2 H(+) = thiamine phosphate + CO2 + diphosphate [RHEA:47844]
  4-methyl-5-(2-phosphooxyethyl)-thiazole + 4-amino-2-methyl-5-(diphosphooxymethyl)pyrimidine + H(+) = thiamine phosphate + diphosphate [RHEA:22328]
  2-(2-carboxy-4-methylthiazol-5-yl)ethyl phosphate + 4-amino-2-methyl-5-(diphosphooxymethyl)pyrimidine + 2 H(+) = thiamine phosphate + CO2 + diphosphate [RHEA:47848]
  4-amino-5-hydroxymethyl-2-methylpyrimidine + ATP = 4-amino-2-methyl-5-(phosphooxymethyl)pyrimidine + ADP + H(+) [RHEA:23096]

Pathway: thiamine diphosphate biosynthesis (cofactor biosynthesis) in Eutrema salsugineum.
